Organism: Zea mays
Source: MapMan bin assignment (MapMan store resource 537)

Large component ECR1 (1):
- LOC100283559 (uncharacterized LOC100283559)

Small component AXR1/AXL (2):
LOC100193236, LOC542169

MapMan bin: Protein homeostasis > ubiquitin-proteasome system > ubiquitin-fold protein conjugation > RUB/NEDD8 conjugation (neddylation) > RUB activating E1 heterodimer
Identifier: 19.2.2.3.2
Parent bin: Protein homeostasis > ubiquitin-proteasome system > ubiquitin-fold protein conjugation > RUB/NEDD8 conjugation (neddylation)
Child terms with annotated genes: Protein homeostasis > ubiquitin-proteasome system > ubiquitin-fold protein conjugation > RUB/NEDD8 conjugation (neddylation) > RUB activating E1 heterodimer > large component ECR1 (1); Protein homeostasis > ubiquitin-proteasome system > ubiquitin-fold protein conjugation > RUB/NEDD8 conjugation (neddylation) > RUB activating E1 heterodimer > small component AXR1/AXL (2)
